Organism: Chlamydomonas reinhardtii
Source: MapMan bin assignment (MapMan 3, JGI v5.5)

Genes assigned to this bin (5):
- CHLRE_06g305200v5 (uncharacterized protein)
- CHLRE_09g389750v5 (uncharacterized protein)
- CHLRE_09g416500v5 (uncharacterized protein)
- CHLRE_17g701050v5 (uncharacterized protein)
- CHLRE_17g716400v5 (uncharacterized protein)

MapMan bin: RNA > regulation of transcription > C2H2 zinc finger family
Identifier: 27.3.11
Parent bin: RNA > regulation of transcription
